Lipid IV(A) biosynthesis in Mangrovicoccus algicola

Class: Glycolipid biosynthesis. Proteins placed by automatic annotation (unreviewed entries).

Sub-pathway: lipid IV(A) from (3R)-3-hydroxytetradecanoyl-[acyl-carrier-protein] and UDP-N-acetyl-alpha-D-glucosamine
Step 2 of 6: UDP-3-O-acyl-N-acetylglucosamine deacetylase (EC 3.5.1.108). Genes: lpxC (ICN82_11130, A0A8J7D008)
  a UDP-3-O-[(3R)-3-hydroxyacyl]-N-acetyl-alpha-D-glucosamine + H2O = a UDP-3-O-[(3R)-3-hydroxyacyl]-alpha-D-glucosamine + acetate [RHEA:67816]
Step 6 of 6: tetraacyldisaccharide 4'-kinase (EC 2.7.1.130). Genes: lpxK (ICN82_11175, A0A8J6YW83)
  a lipid A disaccharide + ATP = a lipid IVA + ADP + H(+) [RHEA:67840]
